One subsystem of AGORA2 Clostridium celatum DSM 1785, a genome-scale metabolic model of Clostridium celatum DSM 1785, version 2.01: 20 reactions and 18 genes.

- ATP + Cobinamide + H+ ⇌ Adenosyl cobinamide + triphosphate(5-) in the cytosol. Cobinamide adenyltransferase (EC 2.5.1.17), encoded by g.32222.CDS.1441. MetaNetX MNXR81868.
- Adenosyl cobinamide + ATP → Adenosyl cobinamide phosphate + ADP + H+ in the cytosol. Adenosyl cobinamide kinase (EC 2.7.1.156), encoded by g.32222.CDS.2921. MetaNetX MNXR81559.
- Adenosyl cobinamide phosphate + GTP + H+ → Adenosine-GDP-cobinamide + Diphosphate in the cytosol. Adenosyl cobinamide phosphate guanyltransferase (EC 2.7.1.156), encoded by 545697.3.2277_35.peg. MetaNetX MNXR356.
- Adenosine-GDP-cobinamide + N1-(alpha-D-ribosyl)-5,6-dimethylbenzimidazole → Adenosylcobalamin + GMP + H+ in the cytosol. Adenosylcobalamin 5-phosphate synthase (EC 3.1.3.73), encoded by 545697.3.2278_38.peg. MetaNetX MNXR81563.
- Adenosyl cobinamide + GTP → Adenosyl cobinamide phosphate + GDP + H+ in the cytosol. Adenosyl cobinamide kinase (GTP) (EC 2.7.1.156), encoded by g.32222.CDS.2921. MetaNetX MNXR85460.
- 2 Cob(I)alamin + H+ + NAD+ ⇌ 2 Cob(II)alamin + NADH in the cytosol. NADH cobIIalamin oxidoreductase (EC 1.16.1.4), encoded by g.32222.CDS.579. MetaNetX MNXR84736.
- 2 ATP + Cobyrinate + 2 L-glutamine + H2O → 2 ADP + Cob(II)yrinate a,c diamide + 2 L-glutamate + H+ + Diphosphate in the cytosol. Cob(II)yrinate a,c-diamide synthase (glutamine-hydrolysing) (EC 6.3.1.-), encoded by 545697.3.3112_28.peg. MetaNetX MNXR82083.
- 2 Cob(II)yrinate a,c diamide + NADH → 2 Cob(I)yrinate a,c diamide + H+ + NAD+ in the cytosol. cob(II)yrinic acid a,c-diamide reductase (EC 1.16.8.1), encoded by 545697.3.peg.1678. MetaNetX MNXR71302.
- ATP + Cob(I)yrinate a,c diamide + H+ → Adenosyl cobyrinate diamide + triphosphate(5-) in the cytosol. cob(I)yrinic acid a,c-diamide adenosyltransferase (EC 2.5.1.17), encoded by 545697.3.1678_29.peg. MetaNetX MNXR82082.
- Adenosyl cobyrinate diamide + 4 ATP + 4 L-glutamine + 4 H2O → adenosyl-cobyric acid + 4 ADP + 4 L-glutamate + 4 H+ + 4 phosphate in the cytosol. adenosylcobyric acid synthase (glutamine-hydrolysing) (EC 6.3.5.10), encoded by 545697.3.2287.peg. MetaNetX MNXR81554.
- adenosyl-cobyric acid + D-1-Aminopropan-2-ol O-phosphate + ATP → Adenosyl cobinamide phosphate + ADP + H+ + phosphate in the cytosol. adenosylcobinamide-phosphate synthase (EC 6.3.1.10), encoded by 545697.3.2281_33.peg. MetaNetX MNXR469.
- 2 ATP + 2 L-glutamine + H2O + Hydrogenobyrinate → 2 ADP + 2 L-glutamate + H+ + Hydrogenobyrinate a,c diamide + Diphosphate in the cytosol. Hydrogenobyrinate  <=> Hydrogenobyrinate a,c diamide (EC 6.3.5.9, 6.3.5.11), encoded by 545697.3.3112_28.peg. MetaNetX MNXR69835.
- N1-(5-Phospho-alpha-D-ribosyl)-5,6-dimethylbenzimidazole + H2O → phosphate + N1-(alpha-D-ribosyl)-5,6-dimethylbenzimidazole in the cytosol. alpha-ribazole 5-phosphate phosphatase (EC 3.1.3.-), encoded by g.32222.CDS.2665. MetaNetX MNXR4671.
- H+ + L-Threonine O-3-phosphate → D-1-Aminopropan-2-ol O-phosphate + CO2 in the cytosol. threonine-phosphate decarboxylase (EC 4.1.1.81), encoded by 545697.3.2282.peg. MetaNetX MNXR5061.
- S-Adenosyl-L-methionine + Uroporphyrinogen III ⇌ S-Adenosyl-L-homocysteine + H+ + Precorrin 1 in the cytosol. S adenosyl L methionine uroporphyrinogen III C methyltransferase, encoded by g.32222.CDS.2010. MetaNetX MNXR5475.
- S-Adenosyl-L-methionine + Precorrin 1 ⇌ S-Adenosyl-L-homocysteine + dihydrosirohydrochlorin in the cytosol. S adenosyl L methionine precorrin 1 C methyltransferase, encoded by g.32222.CDS.2010. MetaNetX MNXR6043.
- Co2+ + dihydrosirohydrochlorin → cobalt-precorrin 2 + 3 H+ in the cytosol. sirohydrochlorin cobaltochelatase (EC 4.99.1.3), encoded by 545697.3.peg.2962. MetaNetX MNXR82402.
- dihydrosirohydrochlorin + NAD+ → H+ + NADH + sirohydrochlorin in the cytosol. sirohydrochlorin dehydrogenase (NAD) (EC 1.3.1.76, 2.1.1.107), encoded by 545697.3.2965_2.peg or 545697.3.2967_1.peg. MetaNetX MNXR69898.
- Co2+ + sirohydrochlorin → cobalt-precorrin 2 + H+ in the cytosol. sirohydrochlorin cobaltochelatase, irreversible (EC 4.99.1.3), encoded by 545697.3.2962_3.peg. MetaNetX MNXR85382.
- Fe2+ + sirohydrochlorin → 3 H+ + Siroheme in the cytosol. sirohydrochlorin ferrochelatase (EC 2.1.1.107, 1.3.1.76, 4.99.1.4), encoded by g.32222.CDS.2165. MetaNetX MNXR69900.

Subsystem: Vitamin B12 metabolism